Organism: Pseudanabaena biceps PCC 7429. Proteins placed by automatic annotation (unreviewed entries).

Sub-pathway: dimethylallyl diphosphate from (2E)-4-hydroxy-3-methylbutenyl diphosphate
Step 1 of 1: 4-hydroxy-3-methylbut-2-enyl diphosphate reductase (EC 1.17.7.4). Genes: ispH (Pse7429DRAFT_2787, L8MVP5)
  isopentenyl diphosphate + 2 oxidized [2Fe-2S]-[ferredoxin] + H2O = (2E)-4-hydroxy-3-methylbut-2-enyl diphosphate + 2 reduced [2Fe-2S]-[ferredoxin] + 2 H(+) [RHEA:24488]
  dimethylallyl diphosphate + 2 oxidized [2Fe-2S]-[ferredoxin] + H2O = (2E)-4-hydroxy-3-methylbut-2-enyl diphosphate + 2 reduced [2Fe-2S]-[ferredoxin] + 2 H(+) [RHEA:24825]

Not placed at a step:
Other members. Genes: Pse7429DRAFT_1066 (L8N4X2)

Pathway: dimethylallyl diphosphate biosynthesis (isoprenoid biosynthesis) in Pseudanabaena biceps PCC 7429.
